Reactive oxygen species (ROS) homeostasis

Organism: Oryza australiensis
Source: Plant Reactome R-OAU-9607141

Inferred computationally, by protein orthology, from the curated rice pathway; names of forms and residue numbers follow that pathway's proteins.

Parent pathway: Detoxification; Root angle formation: elongation and curvature response
Child pathways:
- Generation of superoxide radicals
- Removal of superoxide radicals

Participating genes (sub-pathways included) (22): AuLcomp11309_c0_seq1, AuLcomp11309_c0_seq2, AuLcomp11311_c0_seq1, AuLcomp11311_c0_seq2, AuLcomp12109_c0_seq1, AuLcomp12110_c0_seq1, AuLcomp22797_c0_seq1, AuLcomp3656_c0_seq1, AuLcomp3657_c0_seq1, AuLcomp37050_c0_seq1, AuLcomp37050_c0_seq3, AuLcomp37068_c0_seq1, AuLcomp37068_c0_seq3, AuLcomp6548_c0_seq1, AuLcomp6549_c0_seq1, AuLcomp6912_c0_seq1, AuLcomp6913_c0_seq1, AuLcomp7366_c0_seq1, AuLcomp7366_c0_seq3, AuLcomp7367_c0_seq1, AuLcomp7367_c0_seq3, AuLcomp7367_c0_seq6
Oryza sativa Japonica Group genes: CPK13, CPK5, RBOHE, RBOHF